One subsystem of EMBL GEMs Acholeplasma palmae J233, a genome-scale metabolic model of Acholeplasma palmae J233: 4 reactions.
The model file names no subsystems; reactions are grouped by the subsystem or pathway that their identifiers have in BiGG, VMH, KEGG or MetaCyc, so a group may be only a fragment of its pathway.

1. Galactosyltransferase LPS O antigen biosynthesis
   Undecaprenyl phosphate + UDPgalactose → UMP + Undecaprenyl-diphosphate-galactose  (cytosol)

2. Rhamnosyl transferase LPS O antigen biosynthesis
   DTDP-L-rhamnose + Undecaprenyl-diphosphate-galactose → DTDP + H+ + Undecaprenyl-diphosphate-galactose-rhamnose  (cytosol)

3. Mannosyl transferase LPS O antigen biosynthesis
   GDP-D-mannose + Undecaprenyl-diphosphate-galactose-rhamnose → GDP + H+ + Undecaprenyl-diphosphate-galactose-rhamnose-mannose  (cytosol)

4. Abequosyl transferase LPS O antigen biosynthesis
   Undecaprenyl-diphosphate-galactose-rhamnose-mannose + CDP-abequose → CDP + H+ + Undecaprenyl diphosphate galactose-rhamnose-mannose-abequose  (cytosol)

Subsystem: Lipopolysaccharide Biosynthesis / Recycling